DNA replication in Pseudooceanicola marinus

Class: Genetic information processing. Proteins placed by automatic annotation (unreviewed entries).

Member: ribonucleoside-diphosphate reductase (EC 1.17.4.1). Genes: nrdE (PSM7751_00572, A0A1X6YCW8), nrdF2 (PSM7751_00573, A0A1X6YDC9)
  a 2'-deoxyribonucleoside 5'-diphosphate + [thioredoxin]-disulfide + H2O = a ribonucleoside 5'-diphosphate + [thioredoxin]-dithiol [RHEA:23252]
